Fatty acid biosynthesis in Cytospora schulzeri

Class: Lipid metabolism. Proteins placed by automatic annotation (unreviewed entries).

Member: very-long-chain (3R)-3-hydroxyacyl-CoA dehydratase (EC 4.2.1.134). Genes: VMCG_08751 (A0A423VQ56), VMCG_00597 (A0A423X8V1)
  a very-long-chain (3R)-3-hydroxyacyl-CoA = a very-long-chain (2E)-enoyl-CoA + H2O [RHEA:45812]
Member: very-long-chain 3-oxoacyl-CoA reductase (EC 1.1.1.330). Genes: VMCG_08758 (A0A423VQ91)
  a very-long-chain (3R)-3-hydroxyacyl-CoA + NADP(+) = a very-long-chain 3-oxoacyl-CoA + NADPH + H(+) [RHEA:48680]
